RNA biosynthesis > transcriptional regulation > transcription factor (BBR/BPC)
Salvia bowleyana, MapMan bin assignment (PLAZA 5.0)

Identifier: 15.5.32
Parent bin: RNA biosynthesis > transcriptional regulation

Genes assigned to this bin (4):
- SalBow1G4698
- SalBow3G2499
- SalBow3G0065
- SalBow2G0344
